Path2Models BMID000000141186: D-Arginine and D-ornithine metabolism
Organism: Listeria innocua serovar 6a (strain CLIP 11262)
3 reactions and 1 gene.
The model assigns no subsystems; reactions are grouped by the KEGG pathway of their KEGG reaction, so a group may be only a fragment of its pathway. Arrows are two-way because the pipeline did not curate directions.

- D-argininium(1+) + a 2-oxocarboxylate <=> 5-guanidino-2-oxopentanoate + a D-amino acid in the intracellular. D-Arginine:2-oxoglutarate aminotransferase (EC 2.6.1.21), encoded by dat [lin1660].
- D-ornithinium(1+) + a 2-oxocarboxylate <=> 5-amino-2-oxopentanoic acid zwitterion + a D-amino acid in the intracellular. D-Ornithine:2-oxoglutarate aminotransferase (EC 2.6.1.21), encoded by dat [lin1660].
- NH4(+) + 5-amino-2-oxopentanoic acid zwitterion + hydrogen peroxide <=> D-ornithinium(1+) + H2O + dioxygen in the intracellular. D-Ornithine:oxygen oxidoreductase (deaminating) (EC 1.4.3.3), encoded by dat [lin1660].